A KEGG organism pathway
Organism: Sphingobacterium siyangense (Prokaryotes > Bacteria > Bacteroidota > Sphingobacterium)
Genes are placed on KEGG's reference pathway by orthology. The organism may not use every step.

[Genes]
* rpsA (JVX97_26330): 30S ribosomal protein S1 [K02945]
* rpsB (JVX97_06785): 30S ribosomal protein S2 [K02967]
* rpsC (JVX97_00505): 30S ribosomal protein S3 [K02982]
* rpsD (JVX97_00405): 30S ribosomal protein S4 [K02986]
* rpsE (JVX97_00450): 30S ribosomal protein S5 [K02988]
* JVX97_07845: 30S ribosomal protein S6 [K02990]
* rpsG (JVX97_07035): 30S ribosomal protein S7 [K02992]
* rpsH (JVX97_00465): 30S ribosomal protein S8 [K02994]
* rpsI (JVX97_06790): 30S ribosomal protein S9 [K02996]
* rpsJ (JVX97_07025): 30S ribosomal protein S10 [K02946]
* rpsK (JVX97_00410): 30S ribosomal protein S11 [K02948]
* JVX97_07040: 30S ribosomal protein S12 [K02950]
* rpsM (JVX97_00415): 30S ribosomal protein S13 [K02952]
* rpsN (JVX97_00470): 30S ribosomal protein S14 [K02954]
* rpsO (JVX97_28055): 30S ribosomal protein S15 [K02956]
* JVX97_04815: 30S ribosomal protein S16 [K02959]
* rpsQ (JVX97_00490): 30S ribosomal protein S17 [K02961]
* JVX97_07840: 30S ribosomal protein S18 [K02963]
* rpsS (JVX97_00515): 30S ribosomal protein S19 [K02965]
* JVX97_27025: 30S ribosomal protein S20 [K02968]
* JVX97_08335: 30S ribosomal protein S21 [K02970]
* JVX97_27100: 50S ribosomal protein L1 [K02863]
* rplB (JVX97_00520): 50S ribosomal protein L2 [K02886]
* rplC (JVX97_00535): 50S ribosomal protein L3 [K02906]
* rplD (JVX97_00530): 50S ribosomal protein L4 [K02926]
* rplE (JVX97_00475): 50S ribosomal protein L5 [K02931]
* rplF (JVX97_00460): 50S ribosomal protein L6 [K02933]
* rplL (JVX97_27090): 50S ribosomal protein L7/L12 [K02935]
* JVX97_07835: 50S ribosomal protein L9 [K02939]
* JVX97_27095: 50S ribosomal protein L10 [K02864]
* rplK (JVX97_27105): 50S ribosomal protein L11 [K02867]
* rplM (JVX97_06795): 50S ribosomal protein L13 [K02871]
* rplN (JVX97_00485): 50S ribosomal protein L14 [K02874]
* rplO (JVX97_00440): 50S ribosomal protein L15 [K02876]
* rplP (JVX97_00500): 50S ribosomal protein L16 [K02878]
* rplQ (JVX97_00395): 50S ribosomal protein L17 [K02879]
* rplR (JVX97_00455): 50S ribosomal protein L18 [K02881]
* rplS (JVX97_06950): 50S ribosomal protein L19 [K02884]
* rplT (JVX97_12275): 50S ribosomal protein L20 [K02887]
* rplU (JVX97_15155): 50S ribosomal protein L21 [K02888]
* rplV (JVX97_00510): 50S ribosomal protein L22 [K02890]
* rplW (JVX97_00525): 50S ribosomal protein L23 [K02892]
* rplX (JVX97_00480): 50S ribosomal protein L24 [K02895]
* JVX97_06260: 50S ribosomal protein L25/general stress protein Ctc [K02897]
* rpmA (JVX97_15160): 50S ribosomal protein L27 [K02899]
* JVX97_02845: 50S ribosomal protein L28 [K02902]
* rpmC (JVX97_00495): 50S ribosomal protein L29 [K02904]
* rpmD (JVX97_00445): 50S ribosomal protein L30 [K02907]
* JVX97_07665: type B 50S ribosomal protein L31 [K02909]
* rpmF (JVX97_27320): 50S ribosomal protein L32 [K02911]
* rpmG (JVX97_02840): 50S ribosomal protein L33 [K02913]
* rpmH (JVX97_26385): 50S ribosomal protein L34 [K02914]
* rpmI (JVX97_12270): 50S ribosomal protein L35 [K02916]
* ykgO (JVX97_00420): type B 50S ribosomal protein L36 [K02919]
* JVX97_23390: 16S ribosomal RNA [K01977]
* rrf (JVX97_01665): 5S ribosomal RNA [K01985]

Name of this pathway: Ribosome - Sphingobacterium siyangense
KEGG pathway ssiy03010
Class: Genetic Information Processing > Translation
